Pathway: Terpenoid backbone biosynthesis - Curtobacterium sp. BH-2-1-1
KEGG pathway cub00900
Organism: Curtobacterium sp. BH-2-1-1 (Prokaryotes > Bacteria > Actinomycetota > Curtobacterium)
Projected from a reference pathway through KEGG orthologs, so not all of it need apply to this organism.
Class: Metabolism > Metabolism of terpenoids and polyketides

Terpenoids, also known as isoprenoids, are a large class of natural products consisting of isoprene (C5) units. There are two biosynthetic pathways, the mevalonate pathway and the non-mevalonate pathway or the MEP/DOXP pathway, for the terpenoid building blocks: isopentenyl diphosphate (IPP) and dimethylallyl diphosphate (DMAPP). The action of prenyltransferases then generates higher-order building blocks: geranyl diphosphate (GPP), farsenyl diphosphate (FPP), and geranylgeranyl diphosphate (GGPP), which are the precursors of monoterpenoids (C10), sesquiterpenoids (C15), and diterpenoids (C20), respectively. Condensation of these building blocks gives rise to the precursors of sterols (C30) and carotenoids (C40). The MEP/DOXP pathway is absent in higher animals and fungi, but in green plants the MEP/DOXP and mevalonate pathways co-exist in separate cellular compartments. The MEP/DOXP pathway, operating in the plastids, is responsible for the formation of essential oil monoterpenes and linalyl acetate, some sesquiterpenes, diterpenes, and carotenoids and phytol. The mevalonate pathway, operating in the cytosol, gives rise to triterpenes, sterols, and most sesquiterpenes.

## C5 isoprenoid biosynthesis, non-mevalonate pathway (module M00096, complete in this genome)
Step 1: D-Glyceraldehyde 3-phosphate + Pyruvate <=> 1-Deoxy-D-xylulose 5-phosphate. Pyruvate + D-Glyceraldehyde 3-phosphate <=> 1-Deoxy-D-xylulose 5-phosphate + CO2 (R05636, EC 2.2.1.7). Catalysed by 1-deoxy-D-xylulose-5-phosphate synthase: BJK06_16570.
Step 2: 1-Deoxy-D-xylulose 5-phosphate => 2-C-Methyl-D-erythritol 4-phosphate. 2-C-Methyl-D-erythritol 4-phosphate + NADP+ <=> 1-Deoxy-D-xylulose 5-phosphate + NADPH + H+ (R05688, EC 1.1.1.267). Catalysed by 1-deoxy-D-xylulose-5-phosphate reductoisomerase: BJK06_00525.
Step 3: 2-C-Methyl-D-erythritol 4-phosphate => 4-(Cytidine 5'-diphospho)-2-C-methyl-D-erythritol. 2-C-Methyl-D-erythritol 4-phosphate + CTP <=> 4-(Cytidine 5'-diphospho)-2-C-methyl-D-erythritol + Diphosphate (R05633, EC 2.7.7.60). Catalysed by 2-C-methyl-D-erythritol 4-phosphate cytidylyltransferase / 2-C-methyl-D-erythritol 2,4-cyclodiphosphate synthase: BJK06_10240.
Step 4: 4-(Cytidine 5'-diphospho)-2-C-methyl-D-erythritol => 2-Phospho-4-(cytidine 5'-diphospho)-2-C-methyl-D-erythritol. 4-(Cytidine 5'-diphospho)-2-C-methyl-D-erythritol + ATP <=> 2-Phospho-4-(cytidine 5'-diphospho)-2-C-methyl-D-erythritol + ADP (R05634, EC 2.7.1.148). Catalysed by 4-diphosphocytidyl-2-C-methyl-D-erythritol kinase: BJK06_12125.
Step 5: 2-Phospho-4-(cytidine 5'-diphospho)-2-C-methyl-D-erythritol => 2-C-Methyl-D-erythritol 2,4-cyclodiphosphate. 2-Phospho-4-(cytidine 5'-diphospho)-2-C-methyl-D-erythritol <=> 2-C-Methyl-D-erythritol 2,4-cyclodiphosphate + CMP (R05637, EC 4.6.1.12). Catalysed by 2-C-methyl-D-erythritol 4-phosphate cytidylyltransferase / 2-C-methyl-D-erythritol 2,4-cyclodiphosphate synthase: BJK06_10240.
Step 6: 2-C-Methyl-D-erythritol 2,4-cyclodiphosphate => 1-Hydroxy-2-methyl-2-butenyl 4-diphosphate. 2-C-Methyl-D-erythritol 2,4-cyclodiphosphate + 2 Reduced ferredoxin <=> 1-Hydroxy-2-methyl-2-butenyl 4-diphosphate + H2O + 2 Oxidized ferredoxin (R08689, EC 1.17.7.1). Catalysed by (E)-4-hydroxy-3-methylbut-2-enyl-diphosphate synthase: BJK06_00505. Alternatively: 1-Hydroxy-2-methyl-2-butenyl 4-diphosphate + H2O + Oxidized flavodoxin <=> 2-C-Methyl-D-erythritol 2,4-cyclodiphosphate + Reduced flavodoxin (R10859, EC 1.17.7.3). Catalysed by (E)-4-hydroxy-3-methylbut-2-enyl-diphosphate synthase: BJK06_00505.
Step 7: 1-Hydroxy-2-methyl-2-butenyl 4-diphosphate => Isopentenyl diphosphate. 1-Hydroxy-2-methyl-2-butenyl 4-diphosphate + 2 Reduced ferredoxin + 2 H+ <=> Isopentenyl diphosphate + 2 Oxidized ferredoxin + H2O (R05884, EC 1.17.7.4). Catalysed by 4-hydroxy-3-methylbut-2-en-1-yl diphosphate reductase: BJK06_03700.
Step 8: Isopentenyl diphosphate <=> Dimethylallyl diphosphate (R01123, EC 5.3.3.2). Catalysed by isopentenyl-diphosphate Delta-isomerase: BJK06_05955.

## C10-C20 isoprenoid biosynthesis, bacteria (module M00364, complete in this genome)
Step 1: Dimethylallyl diphosphate + Isopentenyl diphosphate => Geranyl diphosphate. Dimethylallyl diphosphate + Isopentenyl diphosphate <=> Diphosphate + Geranyl diphosphate (R01658, EC 2.5.1.1). Catalysed by geranylgeranyl diphosphate synthase, type I: BJK06_15525; geranylgeranyl diphosphate synthase, type II: BJK06_05950.
Step 2: Geranyl diphosphate + Isopentenyl diphosphate => trans,trans-Farnesyl diphosphate. Geranyl diphosphate + Isopentenyl diphosphate <=> Diphosphate + trans,trans-Farnesyl diphosphate (R02003, EC 2.5.1.10). Catalysed by geranylgeranyl diphosphate synthase, type I: BJK06_15525; geranylgeranyl diphosphate synthase, type II: BJK06_05950.
Step 3: trans,trans-Farnesyl diphosphate + Isopentenyl diphosphate => Geranylgeranyl diphosphate. trans,trans-Farnesyl diphosphate + Isopentenyl diphosphate <=> Diphosphate + Geranylgeranyl diphosphate (R02061, EC 2.5.1.29). Catalysed by geranylgeranyl diphosphate synthase, type I: BJK06_15525; geranylgeranyl diphosphate synthase, type II: BJK06_05950.

## C5 isoprenoid biosynthesis, mevalonate pathway (module M00095, partly present)
Step 1: Acetyl-CoA <=> Acetoacetyl-CoA. Reaction R00238. No gene is listed for this step.
Step 2: Acetoacetyl-CoA + Acetyl-CoA => (S)-3-Hydroxy-3-methylglutaryl-CoA. (S)-3-Hydroxy-3-methylglutaryl-CoA + CoA <=> Acetyl-CoA + H2O + Acetoacetyl-CoA (R01978, EC 2.3.3.10). Catalysed by hydroxymethylglutaryl-CoA synthase: BJK06_11795.
Step 3: (S)-3-Hydroxy-3-methylglutaryl-CoA => (R)-Mevalonate. (R)-Mevalonate + CoA + 2 NADP+ <=> (S)-3-Hydroxy-3-methylglutaryl-CoA + 2 NADPH + 2 H+ (R02082, EC 1.1.1.34). Catalysed by hydroxymethylglutaryl-CoA reductase (NADPH): BJK06_11790.
Step 4: (R)-Mevalonate => (R)-5-Phosphomevalonate. ATP + (R)-Mevalonate <=> ADP + (R)-5-Phosphomevalonate (R02245, EC 2.7.1.36). Catalysed by mevalonate kinase: BJK06_11775.
Step 5: (R)-5-Phosphomevalonate => (R)-5-Diphosphomevalonate. ATP + (R)-5-Phosphomevalonate <=> ADP + (R)-5-Diphosphomevalonate (R03245, EC 2.7.4.2). Catalysed by phosphomevalonate kinase: BJK06_11785.
Step 6: (R)-5-Diphosphomevalonate => Isopentenyl diphosphate. ATP + (R)-5-Diphosphomevalonate <=> ADP + Orthophosphate + Isopentenyl diphosphate + CO2 (R01121, EC 4.1.1.33). Catalysed by diphosphomevalonate decarboxylase: BJK06_11780.
Step 7: Isopentenyl diphosphate <=> Dimethylallyl diphosphate. Reaction R01123 (BJK06_05955), as in step 8 of module M00096.

## Further reactions
  Geranyl diphosphate + Isopentenyl diphosphate => 2-cis,6-trans-Farnesyl diphosphate. Geranyl diphosphate + Isopentenyl diphosphate <=> 2-cis,6-trans-Farnesyl diphosphate + Diphosphate (R08528, EC 2.5.1.68). Catalysed by short-chain Z-isoprenyl diphosphate synthase: BJK06_03745.
  1-Hydroxy-2-methyl-2-butenyl 4-diphosphate => Dimethylallyl diphosphate. Dimethylallyl diphosphate + 2 Oxidized ferredoxin + H2O <=> 1-Hydroxy-2-methyl-2-butenyl 4-diphosphate + 2 Reduced ferredoxin + 2 H+ (R08210, EC 1.17.7.4). Catalysed by 4-hydroxy-3-methylbut-2-en-1-yl diphosphate reductase: BJK06_03700.
  trans,trans-Farnesyl diphosphate => di-trans,poly-cis-Undecaprenyl diphosphate. trans,trans-Farnesyl diphosphate + 8 Isopentenyl diphosphate <=> di-trans,poly-cis-Undecaprenyl diphosphate + 8 Diphosphate (R06447, EC 2.5.1.31). Catalysed by undecaprenyl diphosphate synthase: BJK06_15885.

## Modules complete in this genome
  C10-C20 isoprenoid biosynthesis, bacteria (M00364)
  C10-C20 isoprenoid biosynthesis, archaea (M00365)
  C5 isoprenoid biosynthesis, non-mevalonate pathway (M00096)
